Organism: Zea mays P39
Source: MaizeGDB_E2P2_P39 E2P2 pathway table (computationally predicted pathway/genome database)

Reactions in order:
1. L-tyrosine + H+ => tyramine + CO2 (EC 4.1.1.28, 4.1.1.25)
   enzyme: aromatic-L-amino-acid decarboxylase, encoded by Zm00040ab007030, Zm00040ab007050, Zm00040ab051580, Zm00040ab311400
2. tyramine + dioxygen + H2O => (4-hydroxyphenyl)acetaldehyde + ammonium + hydrogen peroxide (EC 1.4.3.4)
   no enzyme is linked to this step in the database
3. H+ + (4-hydroxyphenyl)acetaldehyde + NADH => 4-tyrosol + NAD+ (EC 1.1.1.1)
   enzyme: alcohol dehydrogenase, encoded by Zm00040ab007390, Zm00040ab028370, Zm00040ab028390, Zm00040ab060080, Zm00040ab179460, Zm00040ab198100, Zm00040ab276030
4. 4-tyrosol + UDP-α-D-glucose => salidroside + UDP + H+
   no enzyme is linked to this step in the database

Genes (11): Zm00040ab007030, Zm00040ab007050, Zm00040ab051580, Zm00040ab311400, Zm00040ab007390, Zm00040ab028370, Zm00040ab028390, Zm00040ab060080, Zm00040ab179460, Zm00040ab198100, Zm00040ab276030

The pathway described above is: salidroside biosynthesis

Identifier: PWY-6802
Pathway class: Secondary Metabolite Biosynthesis
Evidence in the reference record: computational

Summary (from the reference record of this pathway):
salidroside is an important pharmaceutical compound isolated from Rhodiola species. These species are mainly found in alpine regions of Asia and Scandinavia. salidroside is an adaptogen with medicinal properties such as anti-fatigue, anti-senescence and anti-radiation effects. Natural habitats are limiting for its continuous supply and the cultivation of this plant requires 4-5 years, therefore, alternate ways to produce salidroside have been explored using in vitro studies. salidroside is a phenylethanoid glycoside and is derived from phenylalanine or L-tyrosine. Over expression of PAL gene did not increase salidroside production as shown in this study [PMID 18426479]. salidroside production, using Rhodiola sachalinensis hairy roots induced by Agrobacterium rhizogenes gave promising yields. The optimal concentration of the precursors; tyrosol, phenylalanine and L-tyrosine along with elicitor concentration was established in this study [PMID 17329834]. salidroside is mainly found in the roots. The glycosylation of tyrosol is the final step of the biosynthesis of salidroside, the glycosyltransferases responsible for salidroside biosynthesis have been isolated [PMID 21497865] and [PMID 17333022]. The biosynthesis of tyrosol was worked out latter; its precursor was thought to be tyramine, which is synthesized from L-tyrosine. The isolation and over expression of a tyrosine decarboxylase resulted in the increase in tyrosol and salidroside production, indicating its role in the biosynthesis of salidroside [PMID 21538102]. Further, in this study [PMID 15227984] it has been shown that red light promotes salidroside production but decreases the plant biomass.
